EMBL GEMs Deinococcus apachensis DSM 19763: Amino acids and related molecules
Organism: Deinococcus apachensis DSM 19763
13 reactions and 9 genes.
The model file names no subsystems; reactions are grouped by the subsystem or pathway that their identifiers have in BiGG, VMH, KEGG or MetaCyc, so a group may be only a fragment of its pathway.

- N2-Acetyl-L-ornithine + H2O -> Acetate + L Ornithine in the cytosol. Acetylornithine deacetylase (EC 3.5.1.14, 3.5.1.16), encoded by WP_019586002.1.
- Carbamoyl phosphate + L Ornithine <-> L-Citrulline + H+ + Phosphate in the cytosol. Ornithine carbamoyltransferase (EC 2.1.3.3), encoded by WP_083939115.1.
- N2-Acetyl-L-ornithine + L-Glutamate <-> N-Acetyl-L-glutamate + L Ornithine in the cytosol. Ornithine transacetylase (EC 2.3.1.35), encoded by WP_019584887.1.
- L-Arginine + H2O -> Urea + L Ornithine in the cytosol. Arginase (EC 3.5.3.1), encoded by WP_019587407.1.
- D-Alanyl-D-alanine + H2O -> 2 D-Alanine in the extracellular space. D alanyl aminopeptidase (EC 3.4.13.22), encoded by WP_026332155.1.
- (R)-2,3-Dihydroxy-3-methylpentanoate -> H2O + R 2 Oxo 3 methylpentanoate in the cytosol. Dihydroxy acid dehydratase  2 3 dihydroxy 3 methylpentanoate, no gene assigned.
- H2O + L-Isoleucine + NAD+ <-> H+ + NADH + Ammonium + R 2 Oxo 3 methylpentanoate in the cytosol. Isoleucine dehydrogenase (EC 1.4.1.20, 1.4.1.9), encoded by WP_019586381.1.
- H2O + N-Formimidoyl-L-glutamate -> L-Glutamate + Formamide in the cytosol. Formimidoylglutamase (EC 3.5.3.8), no gene assigned.
- CoA + NAD+ + S Methylmalonate semialdehyde -> CO2 + NADH + Propanoyl-CoA in the cytosol. Methylmalonate semialdehyde dehydrogenase  acylating, no gene assigned.
- H+ + H2O + 1-(5-Phosphoribosyl)-AMP -> 1-(5-Phosphoribosyl)-5-[(5-phosphoribosylamino)methylideneamino]imidazole-4-carboxamide in the cytosol. Phosphoribosyl AMP cyclohydrolase (EC 3.5.4.19), encoded by WP_019586322.1.
- L-Cysteine + H2O -> H+ + Hydrogen sulfide + Ammonium + Pyruvate in the cytosol. Tryptophanase  L cysteine (EC 4.4.1.1, 4.4.1.28, 4.4.1.8), encoded by WP_019585898.1.
- Reduced thioredoxin + L Methionine S oxide -> H2O + L-Methionine + Oxidized thioredoxin in the cytosol. L methionine S oxide reductase  trdrd (EC 1.8.4.13, 1.8.4.14), encoded by WP_026332595.1.
- Hydrogen peroxide + L-Methionine -> H2O + L Methionine S oxide in the cytosol. L methionine S oxide reductase  H2O2, encoded by WP_026332595.1.

Genes: WP_019586002.1, WP_019587407.1, WP_026332155.1, WP_019586381.1, WP_026332595.1, WP_083939115.1, WP_019584887.1, WP_019586322.1, WP_019585898.1